One subsystem of 2692424.3 (emmamglass/ProbioticsAndWomensHealth), a genome-scale metabolic model of Acidiluteibacter ferrifornacis: 7 reactions and 12 genes.
The model file names no subsystems; reactions are grouped by the subsystem or pathway that their identifiers have in BiGG, VMH, KEGG or MetaCyc, so a group may be only a fragment of its pathway.
Identifiers like fgi:OP10G_0892 are KEGG genes, often of other species, which seem to stand in for this genome's matching genes.

- (R)-S-Lactoylglutathione + H2O <=> GSH + H+ + D-Lactate in the cytosol. Glyoxalase Ii (EC 3.1.2.6), encoded by fgi:OP10G_0892 or mrs:Murru_1601 or taf:THA_295 or aue:C5O00_08165 or rud:TH61_03955 or cmr:Cycma_3370 or art:Arth_0108.
- (R)-S-Lactoylglutathione <=> GSH + 2-Oxopropanal in the cytosol. (R)-S-Lactoylglutathione methylglyoxal-lyase (isomerizing) (EC 4.4.1.5), encoded by fha:CDV26_05810.
- ATP + Acetate => Acetyl adenylate + PPi in the cytosol. ATP:acetate adenylyltransferase (EC 6.2.1.1), encoded by mesq:C7H62_2227.
- CoA + Acetyl adenylate <=> AMP + Acetyl-CoA + H+ in the cytosol. Acetyl Adenylate:Coa Acetyltransferase (EC 6.2.1.1), encoded by mesq:C7H62_2227.
- Glyoxalate + H2O + Acetyl-CoA => CoA + H+ + L-Malate in the cytosol. Malate Synthase (EC 2.3.3.9, 4.1.3.2), encoded by laci:CW733_14205.
- L-Malate + NADP <=> NADPH + CO2 + Pyruvate in the cytosol. Malate Dehydrogenase (Oxaloacetate Decarboxylating) (Nadp+) (EC 1.1.1.40), encoded by pcm:AY601_4599.
- NTP + Pyruvate <=> NDP + Phosphoenolpyruvate + H+ in the cytosol. NTP:pyruvate O2-phosphotransferase (EC 2.7.1.40), encoded by fte:Fluta_1910.

Genes: pcm:AY601_4599, fte:Fluta_1910, fgi:OP10G_0892, mrs:Murru_1601, taf:THA_295, aue:C5O00_08165, rud:TH61_03955, cmr:Cycma_3370, art:Arth_0108, laci:CW733_14205, mesq:C7H62_2227, fha:CDV26_05810

Subsystem: Pyruvate metabolism